MapMan bin: signalling > receptor kinases > wheat LRK10 like;minor CHO metabolism > callose;protein
Species: Chlamydomonas reinhardtii
Database: MapMan bin assignment (MapMan 3, JGI v5.5)
Parent bin: signalling > receptor kinases > wheat LRK10 like;minor CHO metabolism
Child terms with annotated genes: signalling > receptor kinases > wheat LRK10 like;minor CHO metabolism > callose;protein > postranslational modification (2)

signalling > receptor kinases > wheat LRK10 like;minor CHO metabolism > callose;protein > postranslational modification (2):
CHLRE_07g339900v5 CHLRE_12g517000v5
